# Chloroalkane and chloroalkene degradation - Ottowia sp. oral taxon 894
KEGG pathway oto00625
Organism: Ottowia sp. oral taxon 894 (Prokaryotes > Bacteria > Betaproteobacteria > Ottowia)
Genes are placed on KEGG's reference pathway by orthology. The organism may not use every step.
Class: Metabolism > Xenobiotics biodegradation and metabolism

[Reactions]
1,2-Dichloroethane => 2-Chloroethanol. 1,2-Dichloroethane + H2O <=> 2-Chloroethanol + Hydrochloric acid (R05284, EC 3.8.1.5). Catalysed by haloalkane dehalogenase: ADJ79_11585.
trans-1,3-Dichloropropene => trans-3-Chloro-2-propene-1-ol. trans-1,3-Dichloropropene + H2O <=> trans-3-Chloro-2-propene-1-ol + Hydrochloric acid (R05367, EC 3.8.1.5). Catalysed by haloalkane dehalogenase: ADJ79_11585.
trans-3-Chloro-2-propene-1-ol => trans-3-Chloroallyl aldehyde. trans-3-Chloro-2-propene-1-ol + NAD+ <=> trans-3-Chloroallyl aldehyde + NADH + H+ (R05233, EC 1.1.1.1). Catalysed by S-(hydroxymethyl)glutathione dehydrogenase / alcohol dehydrogenase: ADJ79_06465.
cis-1,3-Dichloropropene => cis-3-Chloro-2-propene-1-ol. cis-1,3-Dichloropropene + H2O <=> cis-3-Chloro-2-propene-1-ol + Hydrochloric acid (R05368, EC 3.8.1.5). Catalysed by haloalkane dehalogenase: ADJ79_11585.
cis-3-Chloro-2-propene-1-ol => cis-3-Chloroallyl aldehyde. cis-3-Chloro-2-propene-1-ol + NAD+ <=> cis-3-Chloroallyl aldehyde + NADH + H+ (R05234, EC 1.1.1.1). Catalysed by S-(hydroxymethyl)glutathione dehydrogenase / alcohol dehydrogenase: ADJ79_06465.
